Starch and sucrose metabolism - Mannheimia haemolytica USDA-ARS-USMARC-183
KEGG pathway mhq00500
Organism: Mannheimia haemolytica USDA-ARS-USMARC-183 (Prokaryotes > Bacteria > other Gammaproteobacteria > Mannheimia)
Genes are placed on KEGG's reference pathway by orthology. The organism may not use every step.
Class: Metabolism > Carbohydrate metabolism

## Glycogen biosynthesis, glucose-1P => glycogen/starch (module M00854, complete in this genome)
(1) D-Glucose 1-phosphate => UDP-glucose. UTP + D-Glucose 1-phosphate <=> Diphosphate + UDP-glucose (R00289, EC 2.7.7.9). Catalysed by UTP--glucose-1-phosphate uridylyltransferase: galU (D650_12510).
(2) UDP-glucose => Amylose. Reaction R00292. No gene is listed for this step.
(3) From the substrate of step 1: D-Glucose 1-phosphate => ADP-glucose. ATP + D-Glucose 1-phosphate <=> Diphosphate + ADP-glucose (R00948, EC 2.7.7.27). Catalysed by glucose-1-phosphate adenylyltransferase: glgC (D650_17300).
(4) ADP-glucose => Amylose. ADP-glucose + Amylose <=> ADP + Amylose (R02421, EC 2.4.1.21). Catalysed by starch synthase: D650_17290.
(5) Amylose <=> Starch (R02110, EC 2.4.1.18). Catalysed by 1,4-alpha-glucan branching enzyme: D650_17320.

## Further reactions
* Starch => D-Glucose 1-phosphate. Starch + Orthophosphate <=> Amylose + D-Glucose 1-phosphate (R02111, EC 2.4.1.1). Catalysed by glycogen phosphorylase: D650_6770; 4-alpha-glucanotransferase: D650_21210, D650_6760; glycogen debranching enzyme: glgX (D650_17310).
* D-Glucose 6-phosphate <=> D-Fructose 6-phosphate (R00771, EC 5.3.1.9). Catalysed by glucose-6-phosphate isomerase: D650_7850.
* alpha,alpha-Trehalose => alpha,alpha'-Trehalose 6-phosphate. alpha,alpha-Trehalose + Protein N(pi)-phospho-L-histidine <=> alpha,alpha'-Trehalose 6-phosphate + Protein histidine (R02780, EC 2.7.1.201). Catalysed by sugar PTS system EIIA component: D650_24000.
* Cellobiose => 6-Phospho-beta-D-glucosyl-(1,4)-D-glucose. Protein N(pi)-phospho-L-histidine + Cellobiose <=> Protein histidine + 6-Phospho-beta-D-glucosyl-(1,4)-D-glucose (R11172, EC 2.7.1.205). Catalysed by cellobiose PTS system EIIC component: D650_25630.
* Starch <=> Dextrin + Maltose (R02112, EC 3.2.1.1). Catalysed by alpha-amylase: D650_6790.
* Maltose => Maltose 6'-phosphate. Protein N(pi)-phospho-L-histidine + Maltose <=> Protein histidine + Maltose 6'-phosphate (R04111, EC 2.7.1.208). Catalysed by sugar PTS system EIIA component: D650_24000.
* Maltose => D-Glucose + Amylose. Amylose + n D-Glucose <=> n Maltose (R05196, EC 2.4.1.25). Catalysed by 4-alpha-glucanotransferase: D650_21210, D650_6760.
* Maltodextrin => Maltose. Maltodextrin + H2O <=> Maltose (R11262, EC 3.2.1.1). Catalysed by alpha-amylase: D650_6790.
* Sucrose => D-Glucose + D-Fructose. Sucrose + H2O <=> D-Fructose + D-Glucose (R00801, EC 3.2.1.26). Catalysed by beta-fructofuranosidase: D650_23970.
* D-Fructose => D-Fructose 6-phosphate. ATP + D-Fructose <=> ADP + D-Fructose 6-phosphate (R00760, EC 2.7.1.4). Catalysed by fructokinase: D650_23980.
* Sucrose 6-phosphate => D-Fructose + D-Glucose 6-phosphate. Sucrose 6-phosphate + H2O <=> D-Fructose + D-Glucose 6-phosphate (R03921, EC 3.2.1.26). Catalysed by beta-fructofuranosidase: D650_23970.

## Compounds on the reference map, across all species
UDP-glucose; D-Glucose; D-Fructose 6-phosphate; Sucrose; D-Glucose 6-phosphate; D-Fructose; D-Glucose 1-phosphate; Cellobiose; Maltose; Isomaltose; Starch; Dextran; GDP-glucose; ADP-glucose; CDP-glucose; beta-D-Glucose 1-phosphate; alpha,alpha'-Trehalose 6-phosphate; Amylose; Dextrin; Cellulose; beta-D-Glucoside; 1,3-beta-D-Glucan; Cyclomaltodextrin; alpha,alpha-Trehalose; alpha-D-Glucose 1,6-bisphosphate; Levanbiose; Cellodextrin; Maltodextrin; Sucrose 6'-phosphate; Maltose 6'-phosphate; (2,1-beta-D-Fructosyl)n; 6-Phospho-beta-D-glucosyl-(1,4)-D-glucose; 3-Ketosucrose; Levan; 1-alpha-D-[(1->4)-alpha-D-Glucosyl](n-1)-alpha-D-glucopyranoside; Sucrose 6-phosphate; alpha-Maltose 1-phosphate

## Modules complete in this genome
* Glycogen biosynthesis, glucose-1P => glycogen/starch (M00854)

## Related pathways
* Glycolysis / Gluconeogenesis; Amino sugar and nucleotide sugar metabolism
